# Dioxin degradation - Xenorhabdus griffiniae
KEGG pathway xgr00621
Organism: Xenorhabdus griffiniae (Prokaryotes > Bacteria > Enterobacteria > Xenorhabdus)
Projected from a reference pathway through KEGG orthologs, so not all of it need apply to this organism.
Only part of this genome's gene assignments is listed here.
Class: Metabolism > Xenobiotics biodegradation and metabolism

[Reactions]
- 2'-Aminobiphenyl-2,3-diol => 2-Hydroxy-6-oxo-(2'-aminophenyl)-hexa-2,4-dienoate. 2'-Aminobiphenyl-2,3-diol + Oxygen <=> 2-Hydroxy-6-oxo-(2'-aminophenyl)-hexa-2,4-dienoate (R05415, EC 1.13.11.-). Catalysed by 2'-aminobiphenyl-2,3-diol 1,2-dioxygenase, small subunit: QL128_18255.
- 2-Hydroxymuconate <=> gamma-Oxalocrotonate (R03966, EC 5.3.2.6). Catalysed by 4-oxalocrotonate tautomerase: QL128_01100.
